Dimethylallyl diphosphate biosynthesis in Aquabacterium soli

Class: Isoprenoid biosynthesis. Proteins placed by automatic annotation (unreviewed entries).

Sub-pathway: dimethylallyl diphosphate from (2E)-4-hydroxy-3-methylbutenyl diphosphate
Step 1 of 1: 4-hydroxy-3-methylbut-2-enyl diphosphate reductase (EC 1.17.7.4). Genes: ispH (EIP75_02100, A0A3R8SB06)
  dimethylallyl diphosphate + 2 oxidized [2Fe-2S]-[ferredoxin] + H2O = (2E)-4-hydroxy-3-methylbut-2-enyl diphosphate + 2 reduced [2Fe-2S]-[ferredoxin] + 2 H(+) [RHEA:24825]
  isopentenyl diphosphate + 2 oxidized [2Fe-2S]-[ferredoxin] + H2O = (2E)-4-hydroxy-3-methylbut-2-enyl diphosphate + 2 reduced [2Fe-2S]-[ferredoxin] + 2 H(+) [RHEA:24488]
